Organism: Trichoderma harzianum CBS 226.95. Proteins placed by automatic annotation (unreviewed entries).

Sub-pathway: thiamine diphosphate from thiamine
Step 1 of 1: thiamine diphosphokinase (EC 2.7.6.2). Genes: M431DRAFT_94171 (A0A2T4A0R3)
  thiamine + ATP = thiamine diphosphate + AMP + H(+) [RHEA:11576]

Sub-pathway: thiamine phosphate from 4-amino-2-methyl-5-diphosphomethylpyrimidine and 4-methyl-5-(2-phosphoethyl)-thiazole
Step 1 of 1: thiamine phosphate synthase (EC 2.5.1.3); hydroxyethylthiazole kinase (EC 2.7.1.50). Genes: M431DRAFT_76018 (A0A2T4AR18)
  2-[(2R,5Z)-2-carboxy-4-methylthiazol-5(2H)-ylidene]ethyl phosphate + 4-amino-2-methyl-5-(diphosphooxymethyl)pyrimidine + 2 H(+) = thiamine phosphate + CO2 + diphosphate [RHEA:47844]
  4-methyl-5-(2-phosphooxyethyl)-thiazole + 4-amino-2-methyl-5-(diphosphooxymethyl)pyrimidine + H(+) = thiamine phosphate + diphosphate [RHEA:22328]
  2-(2-carboxy-4-methylthiazol-5-yl)ethyl phosphate + 4-amino-2-methyl-5-(diphosphooxymethyl)pyrimidine + 2 H(+) = thiamine phosphate + CO2 + diphosphate [RHEA:47848]
  5-(2-hydroxyethyl)-4-methylthiazole + ATP = 4-methyl-5-(2-phosphooxyethyl)-thiazole + ADP + H(+) [RHEA:24212]

Not placed at a step:
Member. Genes: M431DRAFT_507243 (A0A2T4AER4)
  N(6)-(pyridoxal phosphate)-L-lysyl-[4-amino-5-hydroxymethyl-2-methylpyrimidine phosphate synthase] + L-histidyl-[4-amino-5-hydroxymethyl-2-methylpyrimidine phosphate synthase] + 2 Fe(3+) + 4 H2O = L-lysyl-[4-amino-5-hydroxymethyl-2-methylpyrimidine phosphate synthase] + (2S)-2-amino-5-hydroxy-4-oxopentanoyl-[4-amino-5-hydroxymethyl-2-methylpyrimidine phosphate synthase] + 4-amino-2-methyl-5-(phosphooxymethyl)pyrimidine + 3-oxopropanoate + 2 Fe(2+) + 2 H(+) [RHEA:65756]

Pathway: thiamine diphosphate biosynthesis (cofactor biosynthesis) in Trichoderma harzianum CBS 226.95.
